Pantothenate and CoA biosynthesis - Luteibacter flocculans
KEGG pathway lfl00770
Organism: Luteibacter flocculans (Prokaryotes > Bacteria > other Gammaproteobacteria > Luteibacter)
Derived from the reference map by orthology, which does not show that the pathway is active here.
Class: Metabolism > Metabolism of cofactors and vitamins

Pantothenate biosynthesis, valine/L-aspartate => pantothenate (module M00119, complete in this genome)
1. L-Valine <=> 3-Methyl-2-oxobutanoic acid. L-Valine + 2-Oxoglutarate <=> 3-Methyl-2-oxobutanoic acid + L-Glutamate (R01214, EC 2.6.1.42). Catalysed by branched-chain amino acid aminotransferase: IM816_01165, IM816_15645.
2. 3-Methyl-2-oxobutanoic acid => 2-Dehydropantoate. 5,10-Methylenetetrahydrofolate + 3-Methyl-2-oxobutanoic acid + H2O <=> Tetrahydrofolate + 2-Dehydropantoate (R01226, EC 2.1.2.11). Catalysed by 3-methyl-2-oxobutanoate hydroxymethyltransferase: panB (IM816_11640).
3. 2-Dehydropantoate <=> (R)-Pantoate. (R)-Pantoate + NADP+ <=> 2-Dehydropantoate + NADPH + H+ (R02472, EC 1.1.1.169). Catalysed by 2-dehydropantoate 2-reductase: panE (IM816_11525).
4. New starting compound: L-Aspartate => beta-Alanine. L-Aspartate <=> beta-Alanine + CO2 (R00489, EC 4.1.1.11). Catalysed by aspartate 1-decarboxylase: IM816_11630.
5. (R)-Pantoate + beta-Alanine => Pantothenate. ATP + (R)-Pantoate + beta-Alanine <=> AMP + Diphosphate + Pantothenate (R02473, EC 6.3.2.1). Catalysed by pantoate--beta-alanine ligase: IM816_11635.

Coenzyme A biosynthesis, pantothenate => CoA (module M00120, complete in this genome)
1. Pantothenate => D-4'-Phosphopantothenate. ATP + Pantothenate <=> ADP + D-4'-Phosphopantothenate (R03018, EC 2.7.1.33). Catalysed by type III pantothenate kinase: IM816_14755.
2. D-4'-Phosphopantothenate => (R)-4'-Phosphopantothenoyl-L-cysteine. CTP + D-4'-Phosphopantothenate + L-Cysteine <=> CMP + Diphosphate + (R)-4'-Phosphopantothenoyl-L-cysteine (R04231, EC 6.3.2.5). Catalysed by phosphopantothenoylcysteine decarboxylase / phosphopantothenate---cysteine ligase: coaBC (IM816_00875).
3. (R)-4'-Phosphopantothenoyl-L-cysteine => Pantetheine 4'-phosphate. (R)-4'-Phosphopantothenoyl-L-cysteine <=> Pantetheine 4'-phosphate + CO2 (R03269, EC 4.1.1.36). Catalysed by phosphopantothenoylcysteine decarboxylase / phosphopantothenate---cysteine ligase: coaBC.
4. Pantetheine 4'-phosphate <=> Dephospho-CoA. ATP + Pantetheine 4'-phosphate <=> Diphosphate + Dephospho-CoA (R03035, EC 2.7.7.3). Catalysed by pantetheine-phosphate adenylyltransferase: coaD (IM816_13550).
5. Dephospho-CoA => CoA. ATP + Dephospho-CoA <=> ADP + CoA (R00130, EC 2.7.1.24). Catalysed by dephospho-CoA kinase: IM816_04680.

Further reactions
3-Aminopropanal => beta-Alanine. 3-Aminopropanal + NAD+ + H2O <=> beta-Alanine + NADH + H+ (R00904, EC 1.2.1.3). Catalysed by aldehyde dehydrogenase (NAD+): IM816_06295, IM816_12290.
Pantetheine 4'-phosphate <=> Dephospho-CoA. Dephospho-CoA + H2O <=> Pantetheine 4'-phosphate + AMP (R03036, EC 3.6.1.9). Catalysed by nucleoside triphosphate diphosphatase: mazG (IM816_03425).
CoA + Apo-[acyl-carrier protein] => Acyl-carrier protein + Adenosine 3',5'-bisphosphate. CoA + Apo-[acyl-carrier protein] <=> Adenosine 3',5'-bisphosphate + Acyl-carrier protein (R01625, EC 2.7.8.-). Catalysed by 4'-phosphopantetheinyl transferase: IM816_18580.
Acyl-carrier protein => Pantetheine 4'-phosphate + Apo-[acyl-carrier protein]. Acyl-carrier protein + H2O <=> Pantetheine 4'-phosphate + Apo-[acyl-carrier protein] (R01623, EC 3.1.4.14). Catalysed by acyl carrier protein phosphodiesterase: IM816_01425.
Pyruvate => (S)-2-Acetolactate. (S)-2-Acetolactate + CO2 <=> 2 Pyruvate (R00226, EC 2.2.1.6). Catalysed by acetolactate synthase I/II/III large subunit: ilvB (IM816_01135); acetolactate synthase I/III small subunit: ilvN (IM816_01130).
(S)-2-Acetolactate => (R)-2,3-Dihydroxy-3-methylbutanoate. (R)-2,3-Dihydroxy-3-methylbutanoate + NADP+ <=> (S)-2-Acetolactate + NADPH + H+ (R04439, EC 1.1.1.86). Catalysed by ketol-acid reductoisomerase: ilvC (IM816_01140).
(R)-2,3-Dihydroxy-3-methylbutanoate => 3-Methyl-2-oxobutanoic acid. (R)-2,3-Dihydroxy-3-methylbutanoate <=> 3-Methyl-2-oxobutanoic acid + H2O (R04441, EC 4.2.1.9). Catalysed by dihydroxy-acid dehydratase: ilvD (IM816_01145).
Pantetheine => Pantetheine 4'-phosphate. ATP + Pantetheine <=> ADP + Pantetheine 4'-phosphate (R02971, EC 2.7.1.33). Catalysed by type III pantothenate kinase: IM816_14755.
N-((R)-Pantothenoyl)-L-cysteine => (R)-4'-Phosphopantothenoyl-L-cysteine. ATP + N-((R)-Pantothenoyl)-L-cysteine <=> ADP + (R)-4'-Phosphopantothenoyl-L-cysteine (R04391, EC 2.7.1.33). Catalysed by type III pantothenate kinase: IM816_14755.

Modules complete in this genome
Valine/isoleucine biosynthesis, pyruvate => valine / 2-oxobutanoate => isoleucine (M00019)
Pantothenate biosynthesis, valine/L-aspartate => pantothenate (M00119)
Coenzyme A biosynthesis, pantothenate => CoA (M00120)
